Organism: Boseongicola aestuarii. Proteins placed by automatic annotation (unreviewed entries).

Member: tRNA (guanine(46)-N(7))-methyltransferase (EC 2.1.1.33). Genes: trmB (BOA8489_02290, A0A238J0N2)
  guanosine(46) in tRNA + S-adenosyl-L-methionine = N(7)-methylguanosine(46) in tRNA + S-adenosyl-L-homocysteine [RHEA:42708]

Pathway: N(7)-methylguanine-tRNA biosynthesis (trna modification) in Boseongicola aestuarii.
